Ribosome biogenesis in eukaryotes - Piliocolobus tephrosceles (Ugandan red Colobus)
KEGG pathway pteh03008
Organism: Piliocolobus tephrosceles (Ugandan red Colobus) (Eukaryotes > Animals > Mammals > Primates)
Projected from a reference pathway through KEGG orthologs, so not all of it need apply to this organism.
Class: Genetic Information Processing > Translation

[Genes]
  111520901: ribonucleases P\/MRP protein subunit POP1 isoform X2 [K01164; EC 3.1.26.5]
  113219522: ribonucleases P\/MRP protein subunit POP1-like isoform X1 [K01164; EC 3.1.26.5]
  111532623: large subunit 5.8S ribosomal RNA [K01986]
  CSNK2A2 (111541300): casein kinase II subunit alpha' [K03097; EC 2.7.11.1]
  CSNK2A1 (111548112): casein kinase II subunit alpha [K03097; EC 2.7.11.1]
  CSNK2B (111523947): casein kinase II subunit beta isoform X1 [K03115]
  EIF6 (111548176): translation initiation factor 6 [K03264]
  POP5 (111537783): ribonuclease P\/MRP protein subunit POP5 isoform X1 [K03537; EC 3.1.26.5]
  POP4 (111553916): ribonuclease P protein subunit p29 [K03538; EC 3.1.26.5]
  RPP30 (111552194): ribonuclease P protein subunit p30 [K03539; EC 3.1.26.5]
  DROSHA (111545566): ribonuclease 3 isoform X1 [K03685; EC 3.1.26.3]
  GTPBP4 (111526649): nucleolar GTP-binding protein [K06943]
  RIOK1 (111548619): serine\/threonine-protein kinase RIO1 [K07178; EC 2.7.11.1]
  RIOK2 (111542655): serine\/threonine-protein kinase RIO2 isoform X1 [K07179; EC 2.7.11.1]
  NMD3 (111550111): 60S ribosomal export protein NMD3 [K07562]
  RAN (111522964): GTP-binding nuclear protein Ran [K07936]
  111525290: GTP-binding nuclear protein Ran-like [K07936]
  111545400: GTP-binding nuclear protein Ran-like [K07936]
  RCL1 (111543304): RNA 3'-terminal phosphate cyclase-like protein [K11108]
  GAR1 (111547890): H/ACA ribonucleoprotein complex subunit 1 [K11128]
  NHP2 (111527420): H/ACA ribonucleoprotein complex subunit 2 [K11129]
  NOP10 (111534775): H/ACA ribonucleoprotein complex subunit 3 [K11130]
  111542455: H/ACA ribonucleoprotein complex subunit 3 [K11130]
  DKC1 (111527396): H/ACA ribonucleoprotein complex subunit DKC1 [K11131; EC 5.4.99.-]
  NOB1 (111541412): RNA-binding protein NOB1 [K11883]
  XRN1 (111544698): 5'-3' exoribonuclease 1 isoform X1 [K12618; EC 3.1.13.-]
  XRN2 (111526264): 5'-3' exoribonuclease 2 isoform X1 [K12619; EC 3.1.13.-]
  SNU13 (111548947): NHP2-like protein 1 [K12845]
  REXO2 (111540159): oligoribonuclease, mitochondrial isoform X1 [K13288; EC 3.1.-.-]
  NXF1 (111522301): nuclear RNA export factor 1 [K14284]
  111530207: nuclear RNA export factor 2 isoform X1 [K14284]
  NXF3 (111535980): nuclear RNA export factor 3 [K14284]
  111535994: LOW QUALITY PROTEIN: nuclear RNA export factor 2-like [K14284]
  NXT1 (111526253): NTF2-related export protein 1 [K14285]
  NXT2 (111536668): NTF2-related export protein 2 isoform X1 [K14285]
  XPO1 (111553452): exportin-1 [K14290]
  111528160: small nucleolar RNA U3 [K14483]
  111536048: small nucleolar RNA U3 [K14483]
  111547478: small nucleolar RNA U3 [K14483]
  111549653: small nucleolar RNA U3 [K14483]
  111551888: small nucleolar RNA U3 [K14483]
  NAT10 (111521874): N-acetyltransferase 10 [K14521; EC 2.3.1.-]
  RPP38 (111550041): ribonuclease P protein subunit p38 [K14523; EC 3.1.26.5]
  RPP25 (111529710): ribonuclease P protein subunit p25 [K14525; EC 3.1.26.5]
  RPP25L (111536788): ribonuclease P protein subunit p25-like protein [K14525; EC 3.1.26.5]
  POP7 (111530172): ribonuclease P protein subunit p20 [K14527; EC 3.1.26.5]
  RPP40 (111548623): ribonuclease P protein subunit p40 isoform X1 [K14530; EC 3.1.26.5]
  EFL1 (111534923): ribosome assembly protein 1 [K14536; EC 3.6.5.-]
  GNL2 (111529572): nuclear GTP-binding protein [K14537]
  GNL3 (111528803): nuclear GTP-binding protein [K14538]
  GNL3L (111535797): nuclear GTP-binding protein [K14538]
  LSG1 (111544308): large subunit GTPase 1 [K14539; EC 3.6.1.-]
  NOL6 (111536810): U3 small nucleolar RNA-associated protein 22 [K14544]
  RRP7A (111528461): ribosomal RNA-processing protein 7 [K14545]
  WDR43 (111546023): U3 small nucleolar RNA-associated protein 5 [K14546]
  UTP4 (111541396): U3 small nucleolar RNA-associated protein 4 [K14548]
  UTP15 (111539922): U3 small nucleolar RNA-associated protein 15 [K14549]
  HEATR1 (111545235): U3 small nucleolar RNA-associated protein 10 [K14550]
  WDR75 (111542824): NET1-associated nuclear protein 1 (U3 small nucleolar RNA-associated protein 17) [K14552]
  UTP18 (111537591): U3 small nucleolar RNA-associated protein 18 [K14553]
  WDR36 (111542683): U3 small nucleolar RNA-associated protein 21 [K14554]
  TBL3 (111524093): U3 small nucleolar RNA-associated protein 13 [K14555]
  WDR3 (111549568): U3 small nucleolar RNA-associated protein 12 [K14556]
  UTP6 (111520253): U3 small nucleolar RNA-associated protein 6 [K14557]
  PWP2 (111526653): periodic tryptophan protein 2 [K14558]
  MPHOSPH10 (113219896): U3 small nucleolar RNA-associated protein MPP10 [K14559]
  IMP3 (111529705): U3 small nucleolar ribonucleoprotein protein IMP3 [K14560]
  IMP4 (111547025): U3 small nucleolar ribonucleoprotein protein IMP4 [K14561]
  TCOF1 (111552637): Treacher Collins syndrome protein [K14562]
  FBLL1 (111533772): rRNA 2'-O-methyltransferase fibrillarin [K14563; EC 2.1.1.-]
  FBL (111554017): rRNA 2'-O-methyltransferase fibrillarin [K14563; EC 2.1.1.-]
  NOP56 (111548087): nucleolar protein 56 [K14564]
  NOP58 (111547353): nucleolar protein 58 [K14565]
  FCF1 (111520928): U3 small nucleolar RNA-associated protein 24 [K14566]
  UTP14C (111523007): U3 small nucleolar RNA-associated protein 14 [K14567]
  UTP14A (111531553): U3 small nucleolar RNA-associated protein 14 [K14567]
  EMG1 (111555962): ribosomal RNA small subunit methyltransferase NEP1 [K14568; EC 2.1.1.260]
  BMS1 (111536029): ribosome biogenesis protein BMS1 [K14569]
  REXO1 (111520671): RNA exonuclease [K14570; EC 3.1.-.-]
  111550640: RNA exonuclease [K14570; EC 3.1.-.-]
  REXO5 (111551192): RNA exonuclease [K14570; EC 3.1.-.-]
  NVL (111537090): ribosome biogenesis ATPase [K14571]
  MDN1 (111538080): midasin [K14572]
  RBM28 (111550172): nucleolar protein 4 [K14573]
  111526530: ribosome maturation protein SDO1 [K14574]
  SBDS (111547029): ribosome maturation protein SDO1 [K14574]
  AFG2A (111546242): ATPase family protein 2 homolog isoform X1 [K14575]
  AK6 (111539946): adenylate kinase isoenzyme 6 isoform X1 [K18532; EC 2.7.4.3]
